Protein translocation > chloroplast > inner envelope Sec2 post-import insertion system
Miscanthus sinensis, MapMan bin assignment (PLAZA 5.0)

Identifier: 23.1.4
Parent bin: Protein translocation > chloroplast
Child terms with annotated genes: Protein translocation > chloroplast > inner envelope Sec2 post-import insertion system > component SecA2 (1); Protein translocation > chloroplast > inner envelope Sec2 post-import insertion system > component SecY2 (1); Protein translocation > chloroplast > inner envelope Sec2 post-import insertion system > component SecE2 (2)

Protein translocation > chloroplast > inner envelope Sec2 post-import insertion system > component SecA2 (1):
- Misin09G062600

Protein translocation > chloroplast > inner envelope Sec2 post-import insertion system > component SecY2 (1):
Misin17G132000

Protein translocation > chloroplast > inner envelope Sec2 post-import insertion system > component SecE2 (2):
Misin03G205900, Misin04G204800
